Two-component system - Streptomyces dangxiongensis
KEGG pathway sdd02020
Organism: Streptomyces dangxiongensis (Prokaryotes > Bacteria > Actinomycetota > Streptomyces)
Derived from the reference map by orthology, which does not show that the pathway is active here.
Class: Environmental Information Processing > Signal transduction

Two-component signal transduction systems enable bacteria to sense, respond, and adapt to changes in their environment or in their intracellular state. Each two-component system consists of a sensor protein-histidine kinase (HK) and a response regulator (RR). In the prototypical two-component pathway, the sensor HK phosphorylates its own conserved His residue in response to a signal(s) in the environment. Subsequently, the phosphoryl group of HK is transferred onto a specific Asp residue on the RR. The activated RR can then effect changes in cellular physiology, often by regulating gene expression. Two-component pathways thus often enable cells to sense and respond to stimuli by inducing changes in transcription.

Interactions and regulation (reference wiring, genes placed by orthology):
Orthophosphate is linked to D9753_19330 [senX3] (relation type not given).
D9753_19330 [senX3] activates D9753_19335 [regX3] by phosphorylation.
D9753_19335 [regX3] induces expression of pstS and D9753_19330 [senX3].
Potassium cation activates D9753_06335 [kdpD]/D9753_08730 [kdpD].
D9753_06335 [kdpD]/D9753_08730 [kdpD] activates D9753_06340 [kdpE]/D9753_08725 [kdpE] by phosphorylation.
D9753_06340 [kdpE]/D9753_08725 [kdpE] induces expression of kdpA, kdpB and D9753_06345 [kdpC].
D9753_12425 [desK]/D9753_18505 [desK]/D9753_25015 [desK] activates D9753_12420 [desR]/D9753_18500 [desR] by phosphorylation.
D9753_15120 [mprB]/D9753_19015 [mprB] activates D9753_15125 [mprA]/D9753_19020 [mprA] by phosphorylation.
D9753_15125 [mprA]/D9753_19020 [mprA] induces expression of D9753_18105 [pepD]/D9753_19030 [pepD].
CO is linked to D9753_32265 [devS] (relation type not given).
D9753_32265 [devS] activates D9753_32255 [devR] by phosphorylation.
Nitric oxide is linked to D9753_32265 [devS] (relation type not given).
D9753_13335 [mtrB]/D9753_21470 [mtrB] activates D9753_21465 [mtrA] by phosphorylation.
D9753_21465 [mtrA] induces expression of dnaA.

Genes:
D9753_23730: alkaline phosphatase [K01113; EC 3.1.3.1]
D9753_26365: alkaline phosphatase [K01113; EC 3.1.3.1]
D9753_30570: alkaline phosphatase [K01113; EC 3.1.3.1]
D9753_19330: two-component sensor histidine kinase [K07768; EC 2.7.13.3]
D9753_19335: DNA-binding response regulator [K07776]
pstS (D9753_18920): phosphate ABC transporter substrate-binding protein PstS [K02040]
whiG (D9753_09960): RNA polymerase sigma factor WhiG [K02405]
D9753_06335: sensor histidine kinase KdpD [K07646; EC 2.7.13.3]
D9753_08730: sensor histidine kinase KdpD [K07646; EC 2.7.13.3]
D9753_06340: DNA-binding response regulator [K07667]
D9753_08725: response regulator [K07667]
kdpA (D9753_06355): potassium-transporting ATPase subunit KdpA [K01546]
kdpB (D9753_06350): K(+)-transporting ATPase subunit B [K01547; EC 7.2.2.6]
D9753_06345: potassium-transporting ATPase subunit C [K01548]
D9753_27070: heme A synthase [K02259; EC 1.17.99.9]
D9753_15120: sensor histidine kinase [K07653; EC 2.7.13.3]
D9753_19015: sensor histidine kinase [K07653; EC 2.7.13.3]
D9753_15125: DNA-binding response regulator [K07669]
D9753_19020: DNA-binding response regulator [K07669]
D9753_18105: PDZ domain-containing protein [K08372; EC 3.4.21.-]
D9753_19030: serine protease [K08372; EC 3.4.21.-]
D9753_13335: sensor histidine kinase [K07654; EC 2.7.13.3]
D9753_21470: HAMP domain-containing protein [K07654; EC 2.7.13.3]
D9753_21465: DNA-binding response regulator [K07670]
dnaA (D9753_17670): chromosomal replication initiator protein DnaA [K02313]
D9753_25345: hypothetical protein [K18353]
D9753_20300: lantibiotic dehydratase [K20483; EC 3.13.2.4]
D9753_20305: lanthionine synthetase [K20484; EC 3.13.2.4]
D9753_11695: NADP-dependent malic enzyme [K00027; EC 1.1.1.38]
D9753_21745: NAD-dependent malic enzyme [K00027; EC 1.1.1.38]
D9753_05785: nitrate reductase [K00373]
D9753_12425: sensor histidine kinase [K07778; EC 2.7.13.3]
D9753_18505: sensor histidine kinase [K07778; EC 2.7.13.3]
D9753_25015: sensor histidine kinase [K07778; EC 2.7.13.3]
D9753_12420: DNA-binding response regulator [K07693]
D9753_18500: DNA-binding response regulator [K07693]
D9753_32265: GAF domain-containing protein [K07682; EC 2.7.13.3]
D9753_32255: DNA-binding response regulator [K07695]
D9753_12925: hypothetical protein [K02651]
cpaB (D9753_12970): Flp pilus assembly protein CpaB [K02279]
D9753_12965: septum formation initiator [K02282]
D9753_12950: CpaF family protein [K02283; EC 7.4.2.8]
D9753_12945: hypothetical protein [K12510]
D9753_16080: hypothetical protein [K12510]
D9753_12940: type II secretion system F family protein [K12511]
D9753_16070: hypothetical protein [K12511]
D9753_10060: P-II family nitrogen regulator [K04751]
D9753_24025: P-II family nitrogen regulator [K04751]
D9753_00515: glutamine synthetase [K01915; EC 6.3.1.2]
D9753_04855: glutamine synthetase [K01915; EC 6.3.1.2]
glnA (D9753_25425): type I glutamate--ammonia ligase [K01915; EC 6.3.1.2]
glnA (D9753_25625): type I glutamate--ammonia ligase [K01915; EC 6.3.1.2]
D9753_05250: acetyl-CoA C-acetyltransferase [K00626; EC 2.3.1.9]
D9753_11015: acetyl-CoA C-acetyltransferase [K00626; EC 2.3.1.9]
D9753_21095: acetyl-CoA C-acetyltransferase [K00626; EC 2.3.1.9]
D9753_10875: C4-dicarboxylate transporter DctA [K11103]
D9753_33855: hydrogenase expression protein HypE [K06282; EC 1.12.99.6]
D9753_33850: hydrogenase [K06281; EC 1.12.99.6]
D9753_06135: Crp/Fnr family transcriptional regulator [K10914]
D9753_16270: Crp/Fnr family transcriptional regulator [K10914]
D9753_16890: Crp/Fnr family transcriptional regulator [K10914]
D9753_32545: glutaminase [K01425; EC 3.5.1.2]
D9753_17955: cytochrome ubiquinol oxidase subunit I [K00425; EC 7.1.1.7]
D9753_30815: cytochrome ubiquinol oxidase subunit I [K00425; EC 7.1.1.7]
cydB (D9753_17960): cytochrome d ubiquinol oxidase subunit II [K00426; EC 7.1.1.7]
D9753_30820: cytochrome d ubiquinol oxidase subunit II [K00426; EC 7.1.1.7]
D9753_11400: protein-tyrosine-phosphatase [K25307; EC 3.1.3.48]
D9753_17890: low molecular weight phosphotyrosine protein phosphatase [K25307; EC 3.1.3.48]
D9753_19010: pectate lyase [K01051; EC 3.1.1.11]
D9753_27260: pectin esterase [K01051; EC 3.1.1.11]
D9753_05755: cellulose-binding protein [K01179; EC 3.2.1.4]
D9753_34645: glycosyl hydrolase family 5 [K01179; EC 3.2.1.4]
D9753_05750: cellulose 1,4-beta-cellobiosidase [K19668; EC 3.2.1.91]
